One subsystem of AGORA2 Alistipes timonensis ERR2221390, a genome-scale metabolic model of Alistipes timonensis ERR2221390, version 2.01: 7 reactions and 7 genes.

1. Erythrose 4-phosphate dehydrogenase, EC 1.2.1.72
   D-Erythrose 4-phosphate + H2O + NAD+ <=> 4-Phospho-D-erythronate + 2 H+ + NADH  (cytosol)
   Genes: ERR2221390.contigs.RAST.CDS.1389

2. Erythronate 4-phosphate (4per) dehydrogenase, EC 1.1.1.290
   4-Phospho-D-erythronate + NAD+ <=> H+ + NADH + 2-Oxo-3-hydroxy-4-phosphobutanoate  (cytosol)
   Genes: ERR2221390.contigs.RAST.CDS.854

3. O-Phospho-4-hydroxy-L-threonine:2-oxoglutarate aminotransferase, EC 2.6.1.52
   L-glutamate + 2-Oxo-3-hydroxy-4-phosphobutanoate <=> 2-Oxoglutarate + O-Phospho-4-hydroxy-L-threonine  (cytosol)
   Genes: ERR2221390.contigs.RAST.CDS.3031

4. 4-Hydroxy-L-threonine synthase, EC 4.2.3.1
   H2O + O-Phospho-4-hydroxy-L-threonine => 4-Hydroxy-L-threonine + phosphate  (cytosol)
   Genes: ERR2221390.contigs.RAST.CDS.3227 or ERR2221390.contigs.RAST.CDS.3346

5. NAD-dependent threonine 4-phosphate dehydrogenase, EC 1.1.1.262
   NAD+ + O-Phospho-4-hydroxy-L-threonine <=> 2-Amino-3-oxo-4-phosphonooxybutyrate + H+ + NADH  (cytosol)
   Genes: ERR2221390.contigs.RAST.CDS.784

6. pyridoxine 5-phosphate synthase, EC 2.6.99.2
   3-Amino-2-oxopropyl phosphate + 1-deoxy-D-xylulose 5-phosphate => 2 H2O + H+ + Pyridoxine 5-phosphate + phosphate  (cytosol)
   Genes: ERR2221390.contigs.RAST.CDS.899

7. Pyridoxine biosynthesis glutamine amidotransferase, EC 2.4.2.-
   Glyceraldehyde 3-phosphate + L-glutamine + D-ribulose 5-phosphate(2-) => L-glutamate + 3 H2O + H+ + phosphate + Pyridoxal 5-phosphate  (cytosol)

Subsystem: Vitamin B6 metabolism